# Cell wall organisation > cutin and suberin > cuticular lipid formation

Organism: Beta vulgaris
Source: MapMan bin assignment (PLAZA 5.0)

Cell wall organisation > cutin and suberin > cuticular lipid formation > fatty acyl omega-hydroxylase (CYP86A) (2):
EL10Ac5g12791, EL10Ac7g16133

Cell wall organisation > cutin and suberin > cuticular lipid formation > fatty acyl in-chain hydroxylase (1):
EL10Ac4g08674

Cell wall organisation > cutin and suberin > cuticular lipid formation > very-long-chain fatty acyl omega-hydroxylase (CYP86B) (1):
EL10Ac9g22953

Cell wall organisation > cutin and suberin > cuticular lipid formation > omega-hydroxy fatty acyl dehydrogenase (1):
EL10Ac7g16336

Cell wall organisation > cutin and suberin > cuticular lipid formation > monoacylglyceryl ester monomer biosynthesis (3):
EL10Ac2g04719, EL10Ac5g12694, EL10Ac1g00404

Cell wall organisation > cutin and suberin > cuticular lipid formation > acyl-reduction pathway (5):
EL10Ac1g00269, EL10Ac1g00270, EL10Ac5g12692, EL10Ac7g15801, EL10Ac8g19373

Cell wall organisation > cutin and suberin > cuticular lipid formation > alkane-forming pathway (9):
EL10Ac1g00216, EL10Ac1g00703, EL10Ac3g05215, EL10Ac4g08779, EL10Ac5g11675, EL10Ac6g15020, EL10Ac7g16234, EL10Ac7g17839, EL10Ac8g18872

Identifier: 21.9.1
Parent bin: Cell wall organisation > cutin and suberin
Child terms with annotated genes: Cell wall organisation > cutin and suberin > cuticular lipid formation > fatty acyl omega-hydroxylase (CYP86A) (2); Cell wall organisation > cutin and suberin > cuticular lipid formation > fatty acyl in-chain hydroxylase (1); Cell wall organisation > cutin and suberin > cuticular lipid formation > very-long-chain fatty acyl omega-hydroxylase (CYP86B) (1); Cell wall organisation > cutin and suberin > cuticular lipid formation > omega-hydroxy fatty acyl dehydrogenase (1); Cell wall organisation > cutin and suberin > cuticular lipid formation > monoacylglyceryl ester monomer biosynthesis (3); Cell wall organisation > cutin and suberin > cuticular lipid formation > acyl-reduction pathway (5); Cell wall organisation > cutin and suberin > cuticular lipid formation > alkane-forming pathway (9)
